One subsystem of pAo_RIB40 (panAsp-GEM), a genome-scale metabolic model of Aspergillus oryzae: 11 reactions and 9 genes.

1. 3-methyl-2-oxobutanoate hydroxymethyltransferase, EC 2.1.2.11
   5,10-methylenetetrahydrofolate + (R)-3-methyl-2-oxobutanoate + H2O → 2-dehydropantoate + tetrahydrofolate  (cytoplasm)
   Genes: cluster_2562

2. 2-dehydropantoate 2-reductase, EC 1.1.1.169
   2-dehydropantoate + NADPH → (R)-pantoate + NADP(+)  (cytoplasm)
   Genes: cluster_10356 or cluster_12262 or cluster_2442

3. Pantoate--beta-alanine ligase, EC 6.3.2.1
   ATP + beta-alanine + (R)-pantoate → AMP + (R)-pantothenate + diphosphate  (cytoplasm)
   Genes: cluster_2079

4. Pantothenate kinase, EC 2.7.1.33
   ATP + (R)-pantothenate → (R)-4'-phosphopantothenate + ADP  (cytoplasm)
   Genes: cluster_9335

5. Phosphopantothenate-cysteine ligase, EC 6.3.2.5
   (R)-4'-phosphopantothenate + CTP + L-cysteine → N-((R)-4'-phosphopantothenoyl)-L-cysteine + CMP + diphosphate  (cytoplasm)
   Genes: cluster_10431

6. Phosphopantothenate-cysteine ligase, EC 4.1.1.36
   N-((R)-4'-phosphopantothenoyl)-L-cysteine → pantetheine 4'-phosphate + CO2  (cytoplasm)
   Genes: cluster_10431

7. Pantetheine-phosphate adenylyltransferase, EC 2.7.7.3
   pantetheine 4'-phosphate + ATP → dephospho-CoA + diphosphate  (cytoplasm)

8. Dephospho-CoA kinase, EC 2.7.1.24
   ATP + dephospho-CoA → ADP + CoA  (cytoplasm)
   Genes: cluster_5583

9. 3-methyl-2-oxobutanoate hydroxymethyltransferase, EC 2.1.2.11
   5,10-methylenetetrahydrofolate + (R)-3-methyl-2-oxobutanoate + H2O → 2-dehydropantoate + tetrahydrofolate  (mitochondrion)
   Genes: cluster_2562

10. Ketol-acid reductoisomerase, EC 1.1.1.169
   2-dehydropantoate + NADPH → NADP(+) + (R)-pantoate  (mitochondrion)
   Genes: cluster_8081

11. Aspartate 1-decarboxylase, EC 4.1.1.11
   L-aspartate → beta-alanine + CO2  (cytoplasm)

Subsystem: Coenzyme A and pantothenate biosynthesis